Phospholipid metabolism in Trichomalopsis sarcophagae

Class: Lipid metabolism. Proteins placed by automatic annotation (unreviewed entries).

Other members. Genes: TSAR_002469 (A0A232F757), TSAR_009520 (A0A232FA96)
